Starch and sucrose metabolism - Porphyromonas endodontalis
KEGG pathway pend00500
Organism: Porphyromonas endodontalis (Prokaryotes > Bacteria > Bacteroidota > Porphyromonas)
The steps and any description are KEGG's general ones. This genome's genes are matched to them by orthology.
Class: Metabolism > Carbohydrate metabolism

Reactions
  ADP-glucose => Amylose. ADP-glucose + Amylose <=> ADP + Amylose (R02421, EC 2.4.1.21). Catalysed by starch synthase: LA319_02005.
  D-Glucose 1-phosphate <=> D-Glucose 6-phosphate (R08639, EC 5.4.2.2). Catalysed by phosphoglucomutase: LA319_05270.
  D-Glucose => D-Glucose 6-phosphate. ATP + D-Glucose <=> ADP + D-Glucose 6-phosphate (R00299, EC 2.7.1.2). Catalysed by glucokinase: LA319_07050.
  D-Glucose 6-phosphate <=> D-Fructose 6-phosphate (R00771, EC 5.3.1.9). Catalysed by glucose-6-phosphate isomerase: LA319_07355.
